Amino acids and related molecules in Natronincola peptidivorans DSM 18979
Subsystem of EMBL GEMs Natronincola peptidivorans DSM 18979, a genome-scale metabolic model of Natronincola peptidivorans DSM 18979. It holds 12 reactions and 8 genes.
The model file names no subsystems; reactions are grouped by the subsystem or pathway that their identifiers have in BiGG, VMH, KEGG or MetaCyc, so a group may be only a fragment of its pathway.

1. Tetrahydrodipicolinate acetyltransferase (APATi), EC 2.3.1.-, 2.3.1.89
   Acetyl-CoA + H2O + 2,3,4,5-Tetrahydrodipicolinate => CoA + N Acetyl L 2 amino 6 oxopimelate  (cytosol)
   Genes: WP_090445796.1

2. Acetyl L L diaminopimelate aminotransferase (APTA1i)
   L-Glutamate + N Acetyl L 2 amino 6 oxopimelate => 2-Oxoglutarate + N6 Acetyl LL 2 6 diaminopimelate  (cytosol)

3. N6 acetyl LL 2 6 diaminoheptanedioate amidohydrolase (ADPDA)
   H2O + N6 Acetyl LL 2 6 diaminopimelate <=> LL-2,6-Diaminoheptanedioate + Acetate  (cytosol)
   Genes: WP_090444633.1

4. Dihydroxy acid dehydratase  2 3 dihydroxy 3 methylpentanoate (DHAD3)
   (R)-2,3-Dihydroxy-3-methylpentanoate => H2O + R 2 Oxo 3 methylpentanoate  (cytosol)
   Genes: WP_090439493.1

5. Isoleucine dehydrogenase (ILEDHr), EC 1.4.1.20, 1.4.1.9
   H2O + L-Isoleucine + NAD+ <=> H+ + NADH + Ammonium + R 2 Oxo 3 methylpentanoate  (cytosol)

6. Imidazolonepropionase (IZPN_1), EC 3.5.2, 3.5.2.7
   H2O + 4-Imidazolone-5-propanoate => N-Formimidoyl-L-glutamate  (cytosol)
   Genes: WP_090444562.1

7. Phosphoribosyl AMP cyclohydrolase (PRAMPC_1), EC 3.5.4.19
   H+ + H2O + 1-(5-Phosphoribosyl)-AMP => 1-(5-Phosphoribosyl)-5-[(5-phosphoribosylamino)methylideneamino]imidazole-4-carboxamide  (cytosol)
   Genes: WP_090439107.1

8. O succinylhomoserine lyase  methanethiol (SHSL3), EC 4.2.99.9
   O-Succinyl-L-homoserine + Methanethiol => H+ + L-Methionine + Succinate  (cytosol)

9. L methionine S oxide reductase  H2O2 (METSR_S2)
   Hydrogen peroxide + L-Methionine => H2O + L Methionine S oxide  (cytosol)
   Genes: WP_090440600.1

10. L methionine S oxide reductase  trdrd (METSR_S1), EC 1.8.4.13, 1.8.4.14
   Reduced thioredoxin + L Methionine S oxide => H2O + L-Methionine + Oxidized thioredoxin  (cytosol)
   Genes: WP_090440600.1

11. Tryptophanase  L cysteine (TRPAS1), EC 4.4.1.1, 4.4.1.28, 4.4.1.8
   L-Cysteine + H2O => H+ + Hydrogen sulfide + Ammonium + Pyruvate  (cytosol)
   Genes: WP_090440940.1

12. 2 keto 4 methylthiobutyrate transamination (UNK5)
   L-Aspartate + 2-keto-4-methylthiobutyrate => L-Methionine + Oxaloacetate  (cytosol)
   Genes: WP_090439569.1

Genes: WP_090444633.1, WP_090445796.1, WP_090439493.1, WP_090444562.1, WP_090440600.1, WP_090439107.1, WP_090440940.1, WP_090439569.1